Organism: Erigeron canadensis
Source: MapMan bin assignment (PLAZA 5.0)

Genes assigned to this bin (15):
ECA232G1847, ECA233G2432, ECA234G0270, ECA234G3358, ECA236G2900, ECA236G3357, ECA236G4602, ECA240G2730, ECA240G3081, ECA240G3139, ECA246G1043, ECA246G4369, ECA246G4689, ECA246G4890, ECA248G2063

MapMan bin: Solute transport > carrier-mediated transport > ZIP family > metal cation transporter (ZIP)
Identifier: 24.2.11.1
Parent bin: Solute transport > carrier-mediated transport > ZIP family
